Lipoprotein biosynthesis (diacylglyceryl transfer) in Dyadobacter flavalbus

Class: Protein modification. Proteins placed by automatic annotation (unreviewed entries).

Member: phosphatidylglycerol--prolipoprotein diacylglyceryl transferase (EC 2.5.1.145). Genes: lgt (FEM33_07770, A0A5M8QWC4)
  L-cysteinyl-[prolipoprotein] + a 1,2-diacyl-sn-glycero-3-phospho-(1'-sn-glycerol) = an S-1,2-diacyl-sn-glyceryl-L-cysteinyl-[prolipoprotein] + sn-glycerol 1-phosphate + H(+) [RHEA:56712]
